Clusters of the STRING functional association network
Organism: Acinetobacter nosocomialis

Mixed, incl. Uncharacterised protein family (UPF0149), and Metallopeptidase family M24: ARG17767.1, ARG17770.1, ARG17771.1, ARG17772.1, zapA
Response to cobalt ion, and HAD hydrolase, subfamily IA: ARG15203.1, ARG15205.1, ARG15206.1, ARG18676.1, ARG15207.1
Mixed, incl. Lipoic acid metabolism, and Sulfur relay system: ARG15978.1, lipB, ARG15982.1, ARG15984.1, ARG15985.1, lipA, ARG16447.1, ARG16450.1, ARG16796.1, ARG16797.1, ARG16798.1, ARG16799.1, trmA, ARG17227.1
Mixed, incl. Sulfur relay system, and Conserved hypothetical protein 95: ARG16447.1, ARG16450.1, ARG16796.1, ARG16797.1, ARG16798.1, ARG16799.1, trmA, ARG17227.1
Mixed, incl. Lipoic acid metabolism, and Amino acid permease: ARG15978.1, lipB, ARG15982.1, ARG15984.1, ARG15985.1, lipA
Mostly uncharacterized, incl. Carboxypeptidase, and NAD synthase: ARG15736.1, ARG15737.1, ARG16229.1, ARG16230.1, ARG16231.1, ARG16232.1, ARG16233.1, ARG16234.1, ARG16235.1, ARG16236.1, ARG16237.1, ARG16238.1, ARG16278.1, hflD, mnmA, nudJ, ARG16282.1, ARG16283.1, ARG16284.1, ARG16285.1, ARG17208.1, ARG17210.1, ARG17211.1, ARG17212.1
Mostly uncharacterized, incl. Carboxypeptidase, and NAD synthase: ARG16229.1, ARG16230.1, ARG16231.1, ARG16232.1, ARG16233.1, ARG16234.1, ARG16235.1, ARG16236.1, ARG16237.1, ARG16238.1, ARG16278.1, hflD, mnmA, nudJ, ARG16282.1, ARG16283.1, ARG16284.1, ARG16285.1
Mixed, incl. NAD synthase, and Hexapeptide repeat: ARG16278.1, hflD, mnmA, nudJ, ARG16282.1
Mixed, incl. cyclic-di-GMP binding, and Serine hydrolase activity: ARG16229.1, ARG16230.1, ARG16231.1, ARG16232.1, ARG16233.1
Mixed, incl. Maf-like protein, and Bestrophin, RFP-TM, chloride channel: ARG15736.1, ARG15737.1, ARG17208.1, ARG17210.1, ARG17211.1, ARG17212.1
Mixed, incl. Class I-like SAM-dependent O-methyltransferase, and rRNA base methylation: ARG15402.1, ARG15403.1, ARG15405.1, ARG16482.1, ARG17552.1, ARG17553.1, ARG17554.1, ARG17650.1, ARG17651.1, ARG17658.1, ARG17659.1, ARG17662.1, rlmL
Mixed, incl. rRNA (guanine-N7)-methylation, and Class I-like SAM-dependent O-methyltransferase: ARG16482.1, ARG17650.1, ARG17651.1, ARG17658.1, ARG17659.1, ARG17662.1, rlmL
RNA polymerase, and Sigma-70, region 4: rpoZ, rpoA, rpoD, greA, rpoH, B7L44_14365, rho, rpoC, rpoB, nusG
Mixed, incl. Glutathione metabolism, and Supramolecular complex: ARG15347.1, ARG15348.1, ARG15349.1, ARG15350.1, ARG15351.1, gshA, dsbB, ARG15355.1, ARG15356.1, ARG15357.1, gshB, ARG16211.1, ARG16212.1, ARG16459.1, ARG16879.1, ARG16885.1, ARG17028.1, ARG17108.1, ARG17109.1, ARG17261.1, ARG17280.1, ARG17635.1, ARG17654.1, ARG17657.1, ARG17752.1, ARG18180.1, ARG18181.1, ARG18259.1, ARG18406.1, pepA, ARG18626.1, ARG18644.1
Glutathione metabolism, and Glutathione-dependent formaldehyde-activating enzyme: gshA, gshB, ARG16211.1, ARG16212.1, ARG16459.1, ARG16879.1, ARG16885.1, ARG17028.1, ARG17108.1, ARG17109.1, ARG17261.1, ARG17280.1, ARG17635.1, ARG17654.1, ARG17657.1, ARG17752.1, ARG18180.1, ARG18181.1, ARG18259.1, ARG18406.1, pepA, ARG18626.1, ARG18644.1
Glutathione metabolism: gshA, gshB, ARG16459.1, ARG16879.1, ARG16885.1, ARG17261.1, ARG17280.1, ARG17654.1, ARG17657.1, ARG17752.1, ARG18259.1, ARG18406.1, pepA, ARG18626.1, ARG18644.1
Glutathione metabolism: ARG16879.1, ARG17261.1, ARG17280.1, ARG17654.1, ARG17657.1, ARG17752.1, ARG18259.1, ARG18406.1, ARG18626.1, ARG18644.1
Glutathione S-transferase, C-terminal domain, and Glutathione S-transferase, C-terminal domain: ARG17654.1, ARG17657.1, ARG17752.1, ARG18259.1, ARG18406.1
RNA polymerase: rpoZ, rpoA, rpoD, rpoC, rpoB
Glutathione biosynthesis, and Aminopeptidase: gshA, gshB, ARG16459.1, ARG16885.1, pepA
Glutathione-dependent formaldehyde-activating enzyme, and 1,4-dihydroxy-2-naphthoyl-CoA thioesterase activity: ARG16211.1, ARG16212.1, ARG17028.1, ARG17108.1, ARG17109.1, ARG17635.1
Mixed, incl. Protein of unknown function DUF445, and MatE: ARG15347.1, ARG15348.1, ARG15349.1, ARG15350.1, ARG15351.1
Polysaccharide biosynthetic process, and Racemase and epimerase activity, acting on carbohydrates and derivatives: ARG18672.1, ARG15174.1, ARG15176.1, ARG15177.1, ARG15178.1, ARG15179.1, ARG15180.1, ARG15181.1, ARG15182.1, ARG15183.1, ARG15184.1, ARG15185.1, ARG15186.1, ARG15187.1, ARG15188.1, ARG15189.1, ARG18673.1, ARG15190.1, ARG15191.1, ARG15192.1, ARG15193.1, ARG15793.1, ARG15794.1, ARG15795.1, ARG15796.1, ARG15797.1, ARG15798.1, ARG16228.1, ARG16795.1, B7L44_15360, ARG18382.1
Mixed, incl. O-Antigen nucleotide sugar biosynthesis, and Glycosyl transferases group 1: ARG15176.1, ARG15177.1, ARG15178.1, ARG15179.1, ARG15180.1, ARG15181.1, ARG15182.1, ARG15183.1, ARG15184.1, ARG15185.1, ARG15186.1, ARG15187.1, ARG15188.1, ARG15189.1, ARG18673.1, ARG15190.1, ARG15191.1, ARG15192.1, ARG15193.1, ARG16228.1, ARG16795.1
Mixed, incl. O-Antigen nucleotide sugar biosynthesis, and Glycosyl transferases group 1: ARG15176.1, ARG15177.1, ARG15178.1, ARG15179.1, ARG15180.1, ARG15181.1, ARG15182.1, ARG15183.1, ARG15184.1, ARG15185.1, ARG15186.1, ARG15187.1, ARG15188.1, ARG16795.1
Mixed, incl. dTDP-rhamnose metabolic process, and Polysaccharide biosynthesis C-terminal domain: ARG15178.1, ARG15179.1, ARG15184.1, ARG15185.1, ARG15186.1, ARG15187.1, ARG15188.1
Domain amino terminal to FKBP-type peptidyl-prolyl isomerase, and ATPase MipZ: ARG18673.1, ARG15190.1, ARG15191.1, ARG15192.1, ARG15193.1
Lipopolysaccharide core region metabolic process, and Polysaccharide deacetylase: ARG15794.1, ARG15795.1, ARG15796.1, ARG15797.1, ARG15798.1
Mostly uncharacterized, incl. Outer membrane porin, OprD family, and Pore complex: ARG15230.1, ARG15512.1, ARG15540.1, ARG15579.1, ARG15668.1, ARG15950.1, ARG18729.1, ARG18752.1, ARG16440.1, ARG16510.1, ARG18780.1, ARG16671.1, ARG16787.1, ARG18808.1, ARG17051.1, ARG17089.1, ARG17126.1, ARG17225.1, ARG17307.1, ARG17351.1, ARG17356.1, ARG18845.1, ARG18847.1, ARG18849.1, ARG17645.1, ARG17727.1, ARG17889.1, ARG17988.1, ARG18030.1, ARG18031.1, ARG18104.1, ARG18386.1, ARG18924.1, ARG18658.1, ARG18659.1, ARG18660.1
Mostly uncharacterized, incl. Outer membrane porin, OprD family, and O-Antigen ligase: ARG15230.1, ARG15512.1, ARG15540.1, ARG15579.1, ARG15668.1, ARG18729.1, ARG18752.1, ARG18780.1, ARG16671.1, ARG17051.1, ARG17126.1, ARG17225.1, ARG17351.1, ARG18845.1, ARG18847.1, ARG18849.1, ARG17645.1, ARG17727.1, ARG17889.1, ARG17988.1, ARG18030.1, ARG18031.1, ARG18104.1, ARG18386.1, ARG18924.1, ARG18658.1, ARG18659.1, ARG18660.1
Mostly uncharacterized, incl. O-Antigen ligase, and Protein ADP-ribosylation: ARG15230.1, ARG15512.1, ARG15540.1, ARG15579.1, ARG15668.1, ARG18729.1, ARG17051.1, ARG17126.1, ARG17225.1, ARG17351.1, ARG18845.1, ARG18847.1, ARG18849.1, ARG17889.1, ARG17988.1, ARG18030.1, ARG18031.1, ARG18104.1, ARG18386.1, ARG18924.1, ARG18658.1, ARG18659.1, ARG18660.1
Mostly uncharacterized, incl. O-Antigen ligase, and Zinc-dependent metalloprotease: ARG15230.1, ARG15512.1, ARG15540.1, ARG15579.1, ARG15668.1, ARG18729.1, ARG17051.1, ARG17126.1, ARG17351.1, ARG18847.1, ARG17889.1, ARG17988.1, ARG18030.1, ARG18031.1, ARG18104.1, ARG18386.1, ARG18924.1
Mostly uncharacterized, incl. O-Antigen ligase, and Zinc-dependent metalloprotease: ARG15230.1, ARG15512.1, ARG15540.1, ARG15579.1, ARG15668.1, ARG17051.1, ARG17889.1, ARG17988.1, ARG18104.1, ARG18386.1, ARG18924.1
Mixed, incl. Outer membrane porin, OprD family, and Serine-type endopeptidase activity: ARG15512.1, ARG15579.1, ARG15668.1, ARG17889.1, ARG17988.1
Mixed, incl. Zinc-dependent metalloprotease, and Xylan catabolic process: ARG15230.1, ARG17051.1, ARG18104.1, ARG18386.1, ARG18924.1
Proton-transporting ATP synthase complex, and Response to zinc ion: atpC, atpD, atpG, atpA, atpH, atpF, atpE, atpB, ARG18636.1, ARG18930.1, ARG18931.1, znuC, ARG18638.1
Mixed, incl. Cell killing, and Oxidoreductase activity, acting on the CH-CH group of donors, oxygen as acceptor: ARG15950.1, ARG16510.1, ARG16787.1, ARG17089.1, ARG17307.1, ARG17356.1
ATP synthesis: atpC, atpD, atpG, atpA, atpH, atpF, atpE, atpB
Pilus, and PapC C-terminal domain: ARG16512.1, ARG16513.1, ARG16514.1, ARG16515.1, ARG16516.1, ARG16517.1, ARG16573.1, ARG16574.1, ARG18774.1, ARG16575.1, ARG16819.1, ARG18792.1, ARG16820.1, ARG18793.1, ARG16881.1, ARG16882.1, ARG16883.1, ARG16884.1, ARG17243.1, ARG17244.1, ARG18827.1, ARG17245.1, ARG17535.1
Fimbrial usher porin activity, and Spore Coat Protein U domain: ARG16573.1, ARG16574.1, ARG18774.1, ARG16575.1, ARG16819.1, ARG18792.1, ARG16820.1, ARG18793.1, ARG16881.1, ARG16882.1, ARG16883.1, ARG16884.1, ARG17243.1, ARG17244.1, ARG18827.1, ARG17245.1, ARG17535.1
